(R)-pantothenate biosynthesis in Sporolactobacillus shoreae

Class: Cofactor biosynthesis. Proteins placed by automatic annotation (unreviewed entries).

Sub-pathway: (R)-pantoate from 3-methyl-2-oxobutanoate
Step 2 of 2: 2-dehydropantoate 2-reductase (EC 1.1.1.169). Genes: E4665_10495 (A0A4Z0GLZ9), E4665_08300 (A0A4Z0GQ27), panE (E4665_06195, A0A4Z0GQR5), E4665_07795 (A0A4Z0GQR9), E4665_07660 (A0A4Z0GRC2), E4665_05965 (A0A4Z0GRR4), E4665_03435 (A0A4Z0GSZ3)
  (R)-pantoate + NADP(+) = 2-dehydropantoate + NADPH + H(+) [RHEA:16233]

Sub-pathway: beta-alanine from L-aspartate
Step 1 of 1: aspartate 1-decarboxylase (EC 4.1.1.11). Genes: panD (E4665_13415, A0A4Z0GMF1)
  L-aspartate + H(+) = beta-alanine + CO2 [RHEA:19497]

Sub-pathway: (R)-pantothenate from (R)-pantoate and beta-alanine
Step 1 of 1: pantoate--beta-alanine ligase (AMP-forming) (EC 6.3.2.1). Genes: panC (E4665_13410, A0A4Z0GJY8)
  (R)-pantoate + beta-alanine + ATP = (R)-pantothenate + AMP + diphosphate + H(+) [RHEA:10912]
